Organism: Cardamine hirsuta
Source: MapMan bin assignment (PLAZA 5.0)

Genes assigned to this bin (1):
- CARHR176060

MapMan bin: Protein homeostasis > autophagy > phagophore expansion > ATG8/12-activating E1 protein (ATG7)
Identifier: 19.3.3.2
Parent bin: Protein homeostasis > autophagy > phagophore expansion
